# Protein biosynthesis > ribosome biogenesis > small ribosomal subunit (SSU) > SSU proteome > component RPS10

Organism: Elaeis guineensis
Source: MapMan bin assignment (PLAZA 5.0)

Genes assigned to this bin (3):
- p5.00_sc00012_p0156
- p5.00_sc00271_p0033
- p5.00_sc00043_p0071

Identifier: 17.1.3.1.11
Parent bin: Protein biosynthesis > ribosome biogenesis > small ribosomal subunit (SSU) > SSU proteome
